Corynebacterium-Pseudopelargi (paromita98/RECONSTRUCTION-OF-GENOME-SCALE-METABOLIC-MODEL): menaquinol-6 biosynthesis
Organism: Corynebacterium pseudopelargi
3 reactions and 1 gene.

reaction | equation | compartment | EC | gene rule | PMID
rxn04674 | S-Adenosyl-L-methionine + Demethylphylloquinone => H+ + S-Adenosyl-homocysteine + Vitamin K1 | cytosol | 2.1.1.163 | NZ_CP033898_1_2089917_2089234 | -
S-adenosylmethione:2-demthylmenaquinole methyltransferase (menaquinone 8) | S-Adenosyl-L-methionine + 2-Demethylmenaquinol 8 => H+ + S-Adenosyl-homocysteine + Menaquinol 8 | cytosol | 2.1.1.163 | NZ_CP033898_1_2089917_2089234 | -
RXN-9220 | S-Adenosyl-L-methionine + 2-[(2E,6E,10E,14E,18E)-3,7,11,15,19,23-hexamethyltetracosa-2,6,10,14,18,22-hexaen-1-yl]naphthalene-1,4-diol => H+ + S-Adenosyl-homocysteine + Menaquinol6 | cytosol | 2.1.1.163 | NZ_CP033898_1_2089917_2089234 | -